Pathway: alpha-Linolenic acid metabolism - Iodobacter fluviatilis
KEGG pathway ifl00592
Organism: Iodobacter fluviatilis (Prokaryotes > Bacteria > Betaproteobacteria > Iodobacter)
Derived from the reference map by orthology, which does not show that the pathway is active here.
Only part of this genome's gene assignments is listed here.
Class: Metabolism > Lipid metabolism

Reactions
- 3-Oxo-OPC8-CoA => OPC6-CoA. OPC6-CoA + Acetyl-CoA <=> CoA + 3-Oxo-OPC8-CoA (R07891, EC 2.3.1.16). Catalysed by acetyl-CoA acyltransferase: C1H71_01225.
- 3-Oxo-OPC6-CoA => OPC4-CoA. OPC4-CoA + Acetyl-CoA <=> CoA + 3-Oxo-OPC6-CoA (R07895, EC 2.3.1.16). Catalysed by acetyl-CoA acyltransferase: C1H71_01225.
- 3-Oxo-OPC4-CoA => (+)-7-Isojasmonic acid CoA. (+)-7-Isojasmonic acid CoA + Acetyl-CoA <=> CoA + 3-Oxo-OPC4-CoA (R07899, EC 2.3.1.16). Catalysed by acetyl-CoA acyltransferase: C1H71_01225.
- Phosphatidylcholine => (9Z,12Z,15Z)-Octadecatrienoic acid. Phosphatidylcholine + H2O <=> 1-Acyl-sn-glycero-3-phosphocholine + (9Z,12Z,15Z)-Octadecatrienoic acid (R07859, EC 3.1.1.4). Catalysed by phospholipase A1/A2: C1H71_00965.
- Phosphatidylcholine => (9Z,12Z,15Z)-Octadecatrienoic acid. Phosphatidylcholine + H2O <=> 2-Acyl-sn-glycero-3-phosphocholine + (9Z,12Z,15Z)-Octadecatrienoic acid (R07860, EC 3.1.1.32). Catalysed by phospholipase A1/A2: C1H71_00965.
